FAD biosynthesis in Pseudobythopirellula maris

Class: Cofactor biosynthesis. Proteins placed by automatic annotation (unreviewed entries).

Sub-pathway: FAD from FMN
Step 1 of 1: FAD synthase (EC 2.7.7.2); riboflavin kinase (EC 2.7.1.26). Genes: ribF (Mal64_02450, A0A5C5ZUJ3)
  FMN + ATP + H(+) = FAD + diphosphate [RHEA:17237]
  riboflavin + ATP = FMN + ADP + H(+) [RHEA:14357]
